LOC103864922 targets
Brassica rapa, PlantRegMap

Product: dof zinc finger protein DOF2.2
Method: promoter motif matches that lie in conserved elements or pass the FunTFBS conservation filter

Targets with a functional binding site (FunTFBS) (142):
LOC103864170, LOC103874027, LOC103850122, LOC103864985, LOC103862889, LOC103854558, LOC103835939, LOC103863030, LOC103836554, LOC103871631, LOC103834646, LOC103859588, LOC103850053, LOC103840583, LOC103854284, LOC103864336, LOC103869912, LOC103850309, LOC103852232, LOC103860445, LOC103861683, LOC103864668, TRNAW-CCA, LOC103850147, LOC103854746,
LOC103841819, LOC103827528, LOC103833025, LOC103861486, LOC103840733, LOC103848089, LOC103853899, LOC103871340, LOC103867947, LOC103855204, LOC103832296, LOC103848025, LOC103871942, LOC103835364, LOC103865065, LOC103871387, LOC103836771, LOC103828845, LOC103856703, LOC103869467, LOC103867208, LOC103836857, LOC103829963, LOC103866099, LOC103863905,
LOC103858625, LOC103830526, LOC103852734, LOC103870075, LOC103829757, LOC103854957, LOC103863501, LOC103851480, LOC103839156, LOC103837113, LOC103865321, LOC103827736, LOC103831560, LOC103858194, LOC103835738, TRNAY-GUA, LOC103863743, LOC103870967, LOC103856910, LOC103842323, LOC103866696, LOC103861989, LOC103858337, LOC103846532, LOC103859066,
LOC103870044, LOC103831072, LOC103855384, LOC103839328, LOC103840164, LOC103849048, LOC103838731, LOC103834920, LOC103873434, LOC103855370, LOC103829614, LOC103865675, LOC103868160, LOC103844928, LOC103860585, LOC103867186, LOC103852548, LOC103840147, LOC103848957, LOC103846399, LOC103849042, LOC103835736, LOC103853955, LOC103853783, LOC103834870,
LOC103855630, LOC103851951, LOC103870505, LOC103832410, LOC103855140, LOC103862547, LOC103862706, LOC103861228, LOC103850347, LOC103869660, LOC103869891, LOC103874026, LOC103836284, LOC103859491, LOC103856917, LOC103849189, LOC103870799, LOC103827520, LOC103872150, LOC103833198, LOC103866167, LOC103830465, LOC103842124, LOC103864403, LOC103867601,
LOC103827673, LOC103871718, LOC103854205, LOC103870173, LOC103861695, LOC103866053, LOC103840251, LOC103834459, LOC103844606, LOC103846303, LOC103844971, LOC103852178, LOC103852892, LOC103874083, LOC103868578, LOC103866533, LOC103864194

Targets with a motif in a conserved element (554):
LOC103870280, LOC103844842, LOC103850247, LOC103837124, LOC103855184, LOC103855962, LOC103829563, LOC103875282, LOC103872460, LOC103862737, LOC103853900, LOC103850904, LOC103844969, LOC103870932, LOC103864936, LOC103858059, LOC103852202, LOC103864317, LOC103855790, LOC103869866, LOC103862567, LOC103852024, LOC103870639, LOC103860329, LOC103831862,
LOC103855691, LOC103874493, LOC103841841, LOC103850449, LOC103849539, LOC103870987, LOC103873091, LOC103873783, LOC103865414, LOC103831262, LOC103872318, LOC103837041, LOC103858520, LOC103873885, LOC103858645, LOC103862209, LOC103862417, LOC103834507, TRNAN-GUU, LOC103857461, LOC103858480, LOC103864319, LOC103871649, LOC103874714, LOC103856146,
LOC103853741, LOC103873382, LOC103835124, LOC103852675, LOC103868454, LOC103875336, LOC103845734, LOC103835993, LOC103866161, LOC103848048, LOC103841420, LOC103847092, LOC103831707, LOC103874784, LOC103858868, LOC103865511, LOC103870218, LOC103841692, LOC103834950, LOC103848046, LOC103848961, LOC103872377, LOC103861370, LOC103850527, LOC103827765,
LOC103861870, LOC103845155, LOC103852579, LOC103858314, LOC103859247, LOC103864880, LOC103866883, LOC103860750, LOC103828043, LOC103863700, LOC103830877, LOC103830415, LOC103851020, TRNAS-GCU, LOC103861685, LOC103863938, LOC103848225, LOC103862466, LOC103831995, LOC103843714, LOC103837207, LOC103851551, LOC103841220, LOC103840272, LOC103851932,
LOC103861803, LOC103849628, LOC103840135, LOC103865822, LOC103846603, LOC103834323, LOC103860945, LOC103845076, LOC103852612, LOC103859921, LOC103852020, LOC103838400, LOC103843064, LOC103866510, LOC103828153, LOC103832140, LOC103872352, LOC103872651, LOC103870861, LOC103863265, LOC103850360, LOC103838245, LOC103856410, LOC103865956, LOC103864682,
LOC103854363, LOC103846592, LOC103841346, LOC103849453, LOC103861533, LOC103861003, LOC103835885, LOC103852506, LOC103852650, LOC103874497, LOC103858510, LOC103852400, LOC103845087, LOC103844465, LOC103841583, LOC103857994, LOC103870862, LOC103845153, LOC103855153, LOC103873219, LOC103867228, LOC103832832, LOC103870125, LOC103842951, LOC103867906,
LOC103831166, LOC103830938, LOC103870523, LOC103857171, LOC103864471, LOC103854452, LOC103836090, LOC103858851, LOC103870876, LOC103839344, LOC103868596, LOC103867747, LOC103873395, LOC103842298, LOC103830702, LOC103829323, LOC103872415, LOC103830278, LOC103833057, LOC103864251, LOC103834100, LOC103873979, LOC103860249, LOC103833053, LOC103861192,
LOC103868892, TRNAK-UUU, LOC103871709, LOC103868112, LOC103868189, LOC103839398, LOC103849384, LOC103873879, LOC103851213, LOC103847707, LOC103831595, LOC103861033, LOC103854212, LOC103851728, LOC103855176, LOC103872104, LOC103840934, LOC103834274, LOC103843404, LOC103844822, LOC103861914, LOC103828412, LOC103857816, LOC103837997, LOC103830612,
LOC103842882, LOC103854576, LOC103839434, LOC103847326, LOC103840704, LOC103839513, LOC103839510, LOC103842132, LOC103864128, LOC103835205, LOC103865591, LOC103852505, LOC103861034, LOC103844945, LOC103843542, LOC103852978, LOC103842041, LOC103830651, LOC103830123, LOC103861966, LOC103842518, LOC103870777, LOC103870894, LOC103867494, LOC103829713,
LOC103845563, LOC103863667, LOC103866286, LOC103841559, LOC103847575, LOC103829382, LOC103831622, LOC103862959, LOC103845915, LOC103844184, LOC103840373, LOC103851221, LOC103844673, LOC103845084, LOC103833578, LOC103864011, LOC103874004, LOC103870480, LOC103857846, LOC103846443, LOC103856134, LOC103838842, LOC103838834, LOC103854015, LOC103831606,
LOC103830114, LOC103837663, LOC103831148, LOC103852365, LOC103870285, LOC103843256, LOC103865825, LOC103847345, LOC103856561, LOC103857633, LOC103836365, LOC103869398, LOC103846799, LOC103851284, LOC103850685, LOC103842217, LOC103855963, LOC103857412, LOC103837726, LOC103857034, LOC103857107, LOC103839253, TRNAG-GCC, LOC103872142, LOC103831563,
LOC103843054, LOC103873844, LOC103869828, LOC103844581, LOC103852388, LOC103850566, LOC103845269, LOC103851674, LOC103828589, LOC103836305, LOC103846774, LOC103827667, LOC103869875, LOC103865597, LOC103865508, LOC103868660, LOC103840515, LOC103842561, LOC103829566, LOC103828219, LOC103861847, LOC103852594, LOC103828826, LOC103856652, LOC103847336,
LOC103843710, LOC103843068, LOC103866398, LOC103872797, LOC103867087, LOC103872510, LOC103856695, LOC103855141, LOC103843411, LOC103857877, LOC103839854, LOC103838904, LOC103855744, LOC103829727, LOC103850112, LOC103838502, LOC103840749, LOC103831594, LOC103873529, LOC103835126, LOC103859116, LOC103872020, LOC103873124, LOC103835041, LOC103871729,
LOC103834501, LOC103874989, LOC103852360, LOC103828587, LOC103849301, LOC103853662, LOC103835148, LOC103841145, LOC103858468, LOC103835742, LOC103854417, LOC103840495, LOC103831338, LOC103857111, LOC103858769, LOC103864286, LOC103830752, LOC103857216, LOC103858871, LOC103856919, LOC103832188, LOC103838744, LOC103848149, LOC103860369, LOC103869372,
LOC103831298, LOC103857988, LOC103839639, LOC103872740, LOC103845490, LOC103836263, LOC103865660, LOC103872014, LOC103848989, LOC103832781, LOC103872208, LOC103846583, LOC103870468, LOC103870543, LOC103836402, LOC103869201, LOC103853567, LOC103866912, LOC103834175, LOC103873636, LOC103856573, LOC103857439, LOC103865551, LOC103846628, LOC103834023,
LOC103841260, LOC103849154, LOC103830833, LOC103830537, LOC103853745, LOC103871780, LOC103852674, LOC103870646, LOC103853257, LOC103872798, LOC103848047, LOC103875458, LOC103832460, LOC103857194, LOC103850218, LOC103837623, LOC103853568, LOC103870893, LOC103841956, LOC103866483, LOC103856614, LOC103844032, LOC103873296, LOC103867353, LOC103843813,
LOC103855005, LOC103870236, LOC103843430, LOC103858197, LOC103850604, LOC103829187, LOC103866448, LOC103852363, LOC103832625, LOC103844295, LOC103871848, LOC103844083, LOC103830376, LOC103846731, LOC103829929, LOC103864054, LOC103840675, LOC103871749, LOC103867415, LOC103838611, LOC103837208, LOC103870836, LOC103830923, LOC103830445, LOC103855700,
LOC103863246, LOC103865510, LOC103828910, LOC103851429, LOC103854399, LOC103868684, LOC103869873, LOC103854941, LOC103867112, LOC103839896, LOC103831543, LOC103850141, LOC103827791, LOC103854758, LOC103874869, LOC103866423, LOC103838869, LOC103835268, LOC103858661, LOC103840393, LOC103874777, LOC103845459, LOC103834377, LOC103841126, LOC103858020,
LOC103845687, LOC103850518, LOC103844740, LOC103831003, LOC103830523, LOC103828317, LOC103864767, LOC103853786, LOC103831625, LOC103859866, LOC103871115, LOC103870724, LOC103872532, LOC103855236, LOC103863339, LOC103858198, LOC103855822, LOC103857172, LOC103849368, LOC103835095, LOC103874618, LOC103868662, LOC103850119, LOC103836633, LOC103850318,
LOC103864153, LOC103860520, LOC103828920, LOC103843650, LOC103846779, LOC103846647, LOC103836524, LOC103854987, LOC103850080, LOC103838934, LOC103871230, LOC103834289, LOC103864833, LOC103848044, LOC103848885, LOC103867183, LOC103839349, LOC103865365, LOC103834371, LOC103874776, LOC103845699, LOC103856295, LOC103843782, LOC103831316, LOC103831360,
LOC103854456, LOC103857290, LOC103842636, LOC103860664, LOC103828944, LOC103843220, LOC103866832, LOC103866928, LOC103836228, LOC103859616, LOC103870041, LOC103850686, LOC103828105, LOC103850230, LOC103847119, LOC103864615, LOC103829813, LOC103830930, LOC103828609, LOC103866261, LOC103836428, LOC103864497, LOC103861364, LOC103862765, LOC103866050,
LOC103847692, LOC103849750, LOC103857958, LOC103858306, LOC103867197, LOC103856203, LOC103870547, LOC103850502, LOC103873494, LOC103873175, LOC103858153, LOC103864049, LOC103863344, LOC103869677, LOC103858523, LOC103868118, LOC103831353, LOC103853232, LOC103841436, LOC103839545, TRNAV-UAC, LOC103841344, LOC103842508, LOC103836931, LOC103872612,
LOC103862995, LOC103843014, LOC103858019, LOC103872763
